Pentose phosphate pathway in Pseudomonas cavernae

Class: Carbohydrate degradation. Proteins placed by automatic annotation (unreviewed entries).

Sub-pathway: D-ribose 5-phosphate from D-ribulose 5-phosphate (non-oxidative stage)
Step 1 of 1: ribose-5-phosphate isomerase (EC 5.3.1.6). Genes: rpiA (D3880_01125, A0A385YXA4)
  aldehydo-D-ribose 5-phosphate = D-ribulose 5-phosphate [RHEA:14657]

Sub-pathway: D-glyceraldehyde 3-phosphate and beta-D-fructose 6-phosphate from D-ribose 5-phosphate and D-xylulose 5-phosphate (non-oxidative stage)
Step 2 of 3: transaldolase (EC 2.2.1.2). Genes: tal (D3880_12690, A0A385Z1Q6)
  D-sedoheptulose 7-phosphate + D-glyceraldehyde 3-phosphate = D-erythrose 4-phosphate + beta-D-fructose 6-phosphate [RHEA:17053]

Sub-pathway: D-ribulose 5-phosphate from D-glucose 6-phosphate (oxidative stage)
Step 1 of 3: glucose-6-phosphate dehydrogenase (NADP(+)) (EC 1.1.1.49); glucose-6-phosphate dehydrogenase [NAD(P)(+)] (EC 1.1.1.363). Genes: zwf (D3880_22260, A0A385Z6Z8)
  D-glucose 6-phosphate + NADP(+) = 6-phospho-D-glucono-1,5-lactone + NADPH + H(+) [RHEA:15841]
Step 2 of 3: 6-phosphogluconolactonase (EC 3.1.1.31). Genes: pgl (D3880_14775, A0A385Z483)
  6-phospho-D-glucono-1,5-lactone + H2O = 6-phospho-D-gluconate + H(+) [RHEA:12556]
